Tetrahydrofolate interconversion in Maribacter spongiicola

Class: One-carbon metabolism. Proteins placed by automatic annotation (unreviewed entries).

Member: glycine hydroxymethyltransferase (EC 2.1.2.1). Genes: glyA (CLV90_2530, A0A4R7K3F6)
  (6R)-5,10-methylene-5,6,7,8-tetrahydrofolate + glycine + H2O = (6S)-5,6,7,8-tetrahydrofolate + L-serine [RHEA:15481]
Member: methylenetetrahydrofolate reductase (NADH) (EC 1.5.1.54); methylenetetrahydrofolate reductase [NAD(P)H] (EC 1.5.1.20). Genes: CLV90_3649 (A0A4R7JN96)
  (6S)-5-methyl-5,6,7,8-tetrahydrofolate + NAD(+) = (6R)-5,10-methylene-5,6,7,8-tetrahydrofolate + NADH + H(+) [RHEA:19821]
Member: methylenetetrahydrofolate dehydrogenase (NADP(+)) (EC 1.5.1.5); methenyltetrahydrofolate cyclohydrolase (EC 3.5.4.9). Genes: folD (CLV90_1180, A0A4R7K847)
  (6R)-5,10-methylene-5,6,7,8-tetrahydrofolate + NADP(+) = (6R)-5,10-methenyltetrahydrofolate + NADPH [RHEA:22812]
  (6R)-5,10-methenyltetrahydrofolate + H2O = (6R)-10-formyltetrahydrofolate + H(+) [RHEA:23700]
